Cellular respiration > tricarboxylic acid cycle > succinate dehydrogenase complex > components > component SDH6
Trifolium pratense, MapMan bin assignment (PLAZA 5.0)

Identifier: 2.3.6.1.6
Parent bin: Cellular respiration > tricarboxylic acid cycle > succinate dehydrogenase complex > components

Genes assigned to this bin (2):
- TPR.G27448
- TPR.G38259
